Organism: Oropetium thomaeum
Source: MapMan bin assignment (PLAZA 5.0)

Genes assigned to this bin (2):
- Ot_Chr1_g02823
- Ot_Chr1_g19887

MapMan bin: Nucleotide metabolism > purines > ribonucleotide (RN) anabolism > formylglycinamidine RN synthase
Identifier: 6.1.1.4
Parent bin: Nucleotide metabolism > purines > ribonucleotide (RN) anabolism
